Gut microbiome atlas model msp_1745: Valine, leucine and isoleucine biosynthesis
Organism: Candidatus Melainabacteria bacterium js4906-23-3 S14 33 15 (metagenomic species pangenome msp_1745)
9 reactions.
The model file names no subsystems; reactions are grouped by the subsystem or pathway that their identifiers have in BiGG, VMH, KEGG or MetaCyc, so a group may be only a fragment of its pathway.

1. (R)-2-Methylmalate hydro-lyase, EC 4.2.1.35
   D-Citramalate <=> H2O + Citraconate  (cytosol)

2. rxn02751
   H2O + Citraconate <=> D-erythro-3-Methylmalate  (cytosol)

3. 2-Isopropylmalate hydro-lyase, EC 4.2.1.33
   2-Isopropylmalate <=> H2O + 2-Isopropylmaleate  (cytosol)

4. 3-Isopropylmalate hydro-lyase, EC 4.2.1.33
   3-Isopropylmalate <=> H2O + 2-Isopropylmaleate  (cytosol)

5. (R)-2,3-Dihydroxy-3-methylbutanoate:NADP+ oxidoreductase, EC 1.1.1.86
   NADPH + H+ + 2-Oxo-3-hydroxyisovalerate => NADP + 2,3-Dihydroxy-isovalerate  (cytosol)

6. 2-aceto-2-hydroxybutanoate synthase, EC 4.1.3.18
   Pyruvate + H+ + 2-Oxobutyrate => CO2 + 2-Aceto-2-hydroxybutanoate  (cytosol)

7. (S)-2-Aceto-2-hydroxybutanoate:NADP+ oxidoreductase (isomerizing), EC 1.1.1.86, 5.4.99.3
   2-Aceto-2-hydroxybutanoate <=> (R)-3-Hydroxy-3-methyl-2-oxopentanoate  (cytosol)

8. (R)-2,3-Dihydroxy-3-methylpentanoate:NADP+ oxidoreductase, EC 1.1.1.86
   NADPH + H+ + (R)-3-Hydroxy-3-methyl-2-oxopentanoate => NADP + 2,3-Dihydroxy-3-methylvalerate  (cytosol)

9. (R)-2,3-Dihydroxy-3-methylpentanoate hydro-lyase, EC 4.2.1.9
   2,3-Dihydroxy-3-methylvalerate => H2O + 3MOP  (cytosol)